A KEGG organism pathway
Organism: Borreliella kurtenbachii (Prokaryotes > Bacteria > Spirochaetota > Borreliella)
Derived from the reference map by orthology, which does not show that the pathway is active here.
Only part of this genome's gene assignments is listed here.

Reactions
* Acetyl-CoA <=> Acetoacetyl-CoA. 2 Acetyl-CoA <=> CoA + Acetoacetyl-CoA (R00238, EC 2.3.1.9). Catalysed by acetyl-CoA C-acetyltransferase: QIA22_01105.
* Acetoacetyl-CoA + Acetyl-CoA => (S)-3-Hydroxy-3-methylglutaryl-CoA. (S)-3-Hydroxy-3-methylglutaryl-CoA + CoA <=> Acetyl-CoA + H2O + Acetoacetyl-CoA (R01978, EC 2.3.3.10). Catalysed by hydroxymethylglutaryl-CoA synthase: QIA22_04010.

This pathway is Butanoate metabolism - Borreliella kurtenbachii.
KEGG pathway bku00650
Class: Metabolism > Carbohydrate metabolism
